stearate biosynthesis II (bacteria and plants)

Organism: Zea mays Il14H
Source: MaizeGDB_E2P2_Il14H E2P2 pathway table (computationally predicted pathway/genome database)

Identifier: PWY-5989
Synonyms: stearic acid biosynthesis
Pathway class: Stearate Biosynthesis
Linked pathways: a palmitoyl-[acp] -> palmitate biosynthesis II (bacteria and plants); palmitate -> palmitate biosynthesis II (bacteria and plants)
Evidence in the reference record: computational

Summary (from the reference record of this pathway):
Stearate is a saturated fatty acid that occurs in many animal and vegetable fats and oils. It is an important constituent of milk fats, lard, and cocoa and shea butters. Stearate was first described by Michel Eugene Chevreul in 1823, and its name comes from Greek for "hard fat", reflecting the fact that stearate forms a waxy solid. In plants elongation to stearate appears to continue via [acp]-bound intermediates, and stearoyl-[acp] has been detected in many species [PMID 4831331]. The elongation from palmitoyl-[acp] to stearoyl-[acp] is catalyzed by KASII (beta-ketoacyl-[acp] synthase II). Stearoyl-[acp] can be hydrolyzed by acyl-ACP thioesterase enzymes, in which case the free fatty acids are exported to the cytosol [PMID 7734968]. A second route involves acyl-ACP desaturase enzymes, which introduce a double bond in the 9 position of stearoyl-[acp] to generate oleoyl-[acp] (see oleate biosynthesis I (plants)). Since the activity of the desaturase enzymes is often very high, oleate is often the main product of intraplastidial fatty acid synthesis [PMID 8652653].

Reaction steps:
1. a palmitoyl-[acp] + malonyl-CoA + H+ => a 3-oxooctadecanoyl-[acp] + CO2 + coenzyme A (EC 2.3.1.41; RXN-9632)
   enzyme: beta-ketoacyl-[acyl-carrier-protein] synthase I, encoded by Zm00028ab111460, Zm00028ab243090, Zm00028ab285970, Zm00028ab348630, Zm00028ab384030
2. a 3-oxooctadecanoyl-[acp] + NADPH + H+ => a (3R)-3-hydroxyoctadecanoyl-[acp] + NADP+ (EC 1.1.1.100; RXN-9633)
   no enzyme is linked to this step in the database
3. a (3R)-3-hydroxyoctadecanoyl-[acp] => a (2E)-octadec-2-enoyl-[acp] + H2O (EC 4.2.1.59; RXN-9634)
   no enzyme is linked to this step in the database
4. a (2E)-octadec-2-enoyl-[acp] + NADH + H+ => a stearoyl-[acp] + NAD+ (EC 1.3.1.9; RXN-9635)
   enzyme: enoyl-[acyl-carrier-protein] reductase (NADH), encoded by Zm00028ab009320, Zm00028ab034230, Zm00028ab052520, Zm00028ab181380, Zm00028ab253960, Zm00028ab316660
5. a stearoyl-[acp] + H2O => stearate + a soluble [acyl-carrier protein] + H+ (EC 3.1.2.14; RXN-9548)
   enzyme: oleoyl-[acyl-carrier-protein] hydrolase, encoded by Zm00028ab096350, Zm00028ab104370, Zm00028ab255960, Zm00028ab277260, Zm00028ab284290, Zm00028ab326110, Zm00028ab387370, Zm00028ab395800, Zm00028ab445720
6. stearate + coenzyme A + ATP => stearoyl-CoA + AMP + diphosphate (EC 6.2.1.3; RXN-16380)
   enzyme: long-chain-fatty-acid--CoA ligase, encoded by Zm00028ab084160, Zm00028ab095180, Zm00028ab121340, Zm00028ab132950, Zm00028ab155990, Zm00028ab160430, Zm00028ab160600, Zm00028ab162600, Zm00028ab201580, Zm00028ab202300, Zm00028ab206620, Zm00028ab207770, Zm00028ab224160, Zm00028ab364450, Zm00028ab375090, Zm00028ab386550, Zm00028ab415530, Zm00028ab418650, Zm00028ab428700, Zm00028ab446390

Genes (40): Zm00028ab111460, Zm00028ab243090, Zm00028ab285970, Zm00028ab348630, Zm00028ab384030, Zm00028ab009320, Zm00028ab034230, Zm00028ab052520, Zm00028ab181380, Zm00028ab253960, Zm00028ab316660, Zm00028ab096350, Zm00028ab104370, Zm00028ab255960, Zm00028ab277260, Zm00028ab284290, Zm00028ab326110, Zm00028ab387370, Zm00028ab395800, Zm00028ab445720, Zm00028ab084160, Zm00028ab095180, Zm00028ab121340, Zm00028ab132950, Zm00028ab155990, Zm00028ab160430, Zm00028ab160600, Zm00028ab162600, Zm00028ab201580, Zm00028ab202300, Zm00028ab206620, Zm00028ab207770, Zm00028ab224160, Zm00028ab364450, Zm00028ab375090, Zm00028ab386550, Zm00028ab415530, Zm00028ab418650, Zm00028ab428700, Zm00028ab446390
